Organism: Kingella potus. Proteins placed by automatic annotation (unreviewed entries).

Sub-pathway: ADP-L-glycero-beta-D-manno-heptose from D-glycero-beta-D-manno-heptose 7-phosphate
Step 4 of 4: ADP-glyceromanno-heptose 6-epimerase (EC 5.1.3.20). Genes: hldD (NCTC13336_00589, A0A377QZE6)
  ADP-D-glycero-beta-D-manno-heptose = ADP-L-glycero-beta-D-manno-heptose [RHEA:17577]

Pathway: ADP-L-glycero-beta-D-manno-heptose biosynthesis (nucleotide-sugar biosynthesis) in Kingella potus.
